Organism: Nitratireductor mangrovi. Proteins placed by automatic annotation (unreviewed entries).

Sub-pathway: L-valine from pyruvate
Step 1 of 4: acetolactate synthase (EC 2.2.1.6). Genes: FQ775_02040 (A0A5B8KUG8), ilvN (FQ775_02030, A0A5B8KUJ0)
  2 pyruvate + H(+) = (2S)-2-acetolactate + CO2 [RHEA:25249]
Step 2 of 4: ketol-acid reductoisomerase (NADP(+)) (EC 1.1.1.86); ketol-acid reductoisomerase [NAD(P)(+)] (EC 1.1.1.383). Genes: ilvC (FQ775_14930, A0A5B8L0Y1)
  (2R)-2,3-dihydroxy-3-methylbutanoate + NADP(+) = (2S)-2-acetolactate + NADPH + H(+) [RHEA:22068]
  (2R,3R)-2,3-dihydroxy-3-methylpentanoate + NADP(+) = (S)-2-ethyl-2-hydroxy-3-oxobutanoate + NADPH + H(+) [RHEA:13493]
Step 3 of 4: dihydroxy-acid dehydratase (EC 4.2.1.9). Genes: ilvD (FQ775_21640, A0A5B8L4W7)
  (2R)-2,3-dihydroxy-3-methylbutanoate = 3-methyl-2-oxobutanoate + H2O [RHEA:24809]
  (2R,3R)-2,3-dihydroxy-3-methylpentanoate = (S)-3-methyl-2-oxopentanoate + H2O [RHEA:27694]
Step 4 of 4: branched-chain-amino-acid transaminase (EC 2.6.1.42). Genes: ilvE (FQ775_17525, A0A5B8L2A9)
  L-leucine + 2-oxoglutarate = 4-methyl-2-oxopentanoate + L-glutamate [RHEA:18321]
  L-valine + 2-oxoglutarate = 3-methyl-2-oxobutanoate + L-glutamate [RHEA:24813]
  L-isoleucine + 2-oxoglutarate = (S)-3-methyl-2-oxopentanoate + L-glutamate [RHEA:24801]

Pathway: L-valine biosynthesis (amino-acid biosynthesis) in Nitratireductor mangrovi.
